AGORA2 Campylobacter rectus RM3267: Vitamin B12 metabolism
Organism: Campylobacter rectus RM3267
6 reactions and 1 gene.

1. Cobinamide adenyltransferase (CBIAT), EC 2.5.1.17
   ATP + Cobinamide + H+ <-> Adenosyl cobinamide + triphosphate(5-)  (cytosol)
   MetaNetX MNXR81868

2. Adenosyl cobinamide kinase (ADOCBIK), EC 2.7.1.156
   Adenosyl cobinamide + ATP -> Adenosyl cobinamide phosphate + ADP + H+  (cytosol)
   MetaNetX MNXR81559

3. Adenosyl cobinamide phosphate guanyltransferase (ACBIPGT), EC 2.7.1.156
   Adenosyl cobinamide phosphate + GTP + H+ -> Adenosine-GDP-cobinamide + Diphosphate  (cytosol)
   MetaNetX MNXR356

4. Adenosylcobalamin 5-phosphate synthase (ADOCBLS), EC 3.1.3.73
   Adenosine-GDP-cobinamide + N1-(alpha-D-ribosyl)-5,6-dimethylbenzimidazole -> Adenosylcobalamin + GMP + H+  (cytosol)
   MetaNetX MNXR81563

5. Oxygen Independent coproporphyrinogen-III oxidase (CPPPGO2), EC 1.3.99.22
   2 S-Adenosyl-L-methionine + Coproporphyrinogen III -> 2 CO2 + 2 5-Deoxyadenosine + 2 L-methionine + Protoporphyrinogen IX  (cytosol)
   Genes: g.2258.peg.2567
   MetaNetX MNXR1273

6. alpha-ribazole 5-phosphate phosphatase (RZ5PP), EC 3.1.3.-
   N1-(5-Phospho-alpha-D-ribosyl)-5,6-dimethylbenzimidazole + H2O -> phosphate + N1-(alpha-D-ribosyl)-5,6-dimethylbenzimidazole  (cytosol)
   MetaNetX MNXR4671